EMBL GEMs Sulfitobacter donghicola DSW 25 KCTC 12864 JCM 14565: Valine, leucine and isoleucine degradation
Organism: Sulfitobacter donghicola DSW 25 KCTC 12864 JCM 14565
4 reactions and 3 genes.
The model file names no subsystems; reactions are grouped by the subsystem or pathway that their identifiers have in BiGG, VMH, KEGG or MetaCyc, so a group may be only a fragment of its pathway.

- H2O + 2-Methylprop-2-enoyl-CoA => (S)-3-Hydroxyisobutyryl-CoA in the cytosol. 3-hydroxyacyl-CoA dehydratase (3-hydroxyisobutyryl-CoA) (mitochondria) (EC 4.2.1.17), no gene assigned.
- H2O + Trans-2-Methylbut-2-enoyl-CoA <=> (S)-3-Hydroxy-2-methylbutyryl-CoA in the cytosol. 2 Methylprop 2 enoyl CoA  2 Methylbut 2 enoyl CoA (EC 4.2.1.17), encoded by WP_025058804.1 or WP_025060759.1.
- Nicotinamide adenine dinucleotide + (S)-3-Hydroxy-2-methylbutyryl-CoA <=> H+ + Nicotinamide adenine dinucleotide - reduced + 2-Methyl-3-acetoacetyl-CoA in the cytosol. 3 hydroxyacyl CoA dehydrogenase  2 Methylacetoacetyl CoA (EC 1.1.1.35), no gene assigned.
- Coenzyme A + 2-Methyl-3-acetoacetyl-CoA => Acetyl-CoA + Propanoyl-CoA in the cytosol. 2-Methylacetyl-CoA thiolase (EC 2.3.1.9), encoded by WP_025059678.1.

Genes: WP_025058804.1, WP_025060759.1, WP_025059678.1